EMBL GEMs Xenorhabdus doucetiae FRM16: Aromatic Compound degradation
Organism: Xenorhabdus doucetiae FRM16
4 reactions and 2 genes.
The model file names no subsystems; reactions are grouped by the subsystem or pathway that their identifiers have in BiGG, VMH, KEGG or MetaCyc, so a group may be only a fragment of its pathway.

- ATP + CoA + 4 H+ + Benzoate => AMP + Diphosphate + Benzoyl-CoA in the cytosol. Benzoate CoA ligase (EC 6.2.1.25), encoded by WP_045971220.1.
- 4 H+ + Succinyl-CoA + Benzoate <=> Succinate + Benzoyl-CoA in the cytosol. Succinyl:benzoate CoA transferase, encoded by WP_045969479.1.
- 4-Hydroxybenzoate + Succinyl-CoA <=> Succinate + 4 hydroxybenoyl CoA in the cytosol. Succinyl:4-hydroxybenzoate CoA transferase, encoded by WP_045969479.1.
- 4-Hydroxybenzoate + ATP + CoA => AMP + Diphosphate + 4 hydroxybenoyl CoA in the cytosol. 4-hydroxybenzoate--coenzyme A ligase (EC 6.2.1.27), encoded by WP_045971220.1.

Genes: WP_045971220.1, WP_045969479.1